UDP-N-acetyl-alpha-D-glucosamine biosynthesis in Agromyces fucosus

Class: Nucleotide-sugar biosynthesis. Proteins placed by automatic annotation (unreviewed entries).

Sub-pathway: UDP-N-acetyl-alpha-D-glucosamine from N-acetyl-alpha-D-glucosamine 1-phosphate
Step 1 of 1: UDP-N-acetylglucosamine diphosphorylase (EC 2.7.7.23); glucosamine-1-phosphate N-acetyltransferase (EC 2.3.1.157). Genes: glmU (ESP57_18045, A0A4Q2JGJ7)
  N-acetyl-alpha-D-glucosamine 1-phosphate + UTP + H(+) = UDP-N-acetyl-alpha-D-glucosamine + diphosphate [RHEA:13509]
  alpha-D-glucosamine 1-phosphate + acetyl-CoA = N-acetyl-alpha-D-glucosamine 1-phosphate + CoA + H(+) [RHEA:13725]
